Sulfur metabolism - Xylanimonas allomyrinae
KEGG pathway xyl00920
Organism: Xylanimonas allomyrinae (Prokaryotes > Bacteria > Actinomycetota > Xylanimonas)
The steps and any description are KEGG's general ones. This genome's genes are matched to them by orthology.
Class: Metabolism > Energy metabolism

Sulfur is an essential element for life and the metabolism of organic sulfur compounds plays an important role in the global sulfur cycle. Sulfur occurs in various oxidation states ranging from +6 in sulfate to -2 in sulfide (H2S). Sulfate reduction can occur in both an energy consuming assimilatory pathway and an energy producing dissimilatory pathway. The assimilatory pathway, which is found in a wide range of organisms, produces reduced sulfur compounds for the biosynthesis of S-containing amino acids and does not lead to direct excretion of sulfide. In the dissimilatory pathway, which is restricted to obligatory anaerobic bacterial and archaeal lineages, sulfate (or sulfur) is the terminal electron acceptor of the respiratory chain producing large quantities of inorganic sulfide. Both pathways start from the activation of sulfate by reaction with ATP to form adenylyl sulfate (APS). In the assimilatory pathway APS is converted to 3'-phosphoadenylyl sulfate (PAPS) and then reduced to sulfite, and sulfite is further reduced to sulfide by the assimilatory sulfite reductase. In the dissimilatory pathway APS is directly reduced to sulfite, and sulfite is further reduced to sulfide by the dissimilatory sulfite reductase. The capacity for oxidation of sulfur is quite widespread among bacteria and archaea, comprising phototrophs and chemolithoautotrophs. The SOX (sulfur-oxidation) system is a well-known sulfur oxidation pathway and is found in both photosynthetic and non-photosynthetic sulfur-oxidizing bacteria. Green sulfur bacteria and purple sulfur bacteria carry out anoxygenic photosynthesis with reduced sulfur compounds such as sulfide and elemental sulfur, as well as thiosulfate (in some species with the SOX system), as the electron donor for photoautotrophic growth. In some chemolithoautotrophic sulfur oxidizers (such as Thiobacillus denitrificans), it has been suggested that dissimilatory sulfur reduction enzymes operate in the reverse direction, forming a sulfur oxidation pathway from sulfite to APS and then to sulfate.

[Cysteine biosynthesis, serine => cysteine (module M00021, complete in this genome)]
1) L-Serine => O-Acetyl-L-serine. L-Serine + Acetyl-CoA <=> O-Acetyl-L-serine + CoA (R00586, EC 2.3.1.30). Catalysed by serine O-acetyltransferase: cysE (ET495_01715).
2) O-Acetyl-L-serine + Hydrogen sulfide => L-Cysteine. O-Acetyl-L-serine + Hydrogen sulfide <=> L-Cysteine + Acetate (R00897, EC 2.5.1.47). Catalysed by cysteine synthase: cysK (ET495_01720).

[Further reactions]
* Thiosulfate => Tetrathionate. 2 Thiosulfate + Decylubiquinone <=> Tetrathionate + Decylubiquinol (R07177, EC 1.8.5.2). Catalysed by thiosulfate dehydrogenase (quinone) large subunit: ET495_13070.
* O-Succinyl-L-homoserine + Hydrogen sulfide => Succinate + L-Homocysteine. O-Succinyl-L-homoserine + Hydrogen sulfide <=> L-Homocysteine + Succinate (R01288, EC 2.5.1.48, 2.5.1.-). Catalysed by cystathionine gamma-synthase: ET495_01015, ET495_00325; O-succinylhomoserine sulfhydrylase: ET495_11680.
* Thiosulfate => Sulfite. Thiosulfate + Cyanide ion <=> Sulfite + Thiocyanate (R01931, EC 2.8.1.1). Catalysed by thiosulfate/3-mercaptopyruvate sulfurtransferase: ET495_09580, ET495_16075.
* L-Homoserine => O-Succinyl-L-homoserine. Succinyl-CoA + L-Homoserine <=> CoA + O-Succinyl-L-homoserine (R01777, EC 2.3.1.46). Catalysed by homoserine O-acetyltransferase/O-succinyltransferase: ET495_10955.
* Alkanesulfonate => Sulfite. Alkanesulfonate + Reduced FMN + Oxygen <=> Aldehyde + FMN + Sulfite + H2O (R07210, EC 1.14.14.5). Catalysed by FMN reductase: ET495_04680.
* Dimethyl sulfone => Methanesulfonic acid. Dimethyl sulfone + 2 Reduced FMN + 2 Oxygen <=> Methanesulfonic acid + Formaldehyde + 2 FMN + 2 H2O (R10203, EC 1.14.14.35). Catalysed by dimethylsulfone monooxygenase: sfnG (ET495_16285).
* Methanesulfonic acid => Sulfite. Methanesulfonic acid + Reduced FMN + Oxygen <=> FMN + Sulfite + H2O + Formaldehyde (R10206, EC 1.14.14.34, 1.14.14.5). Catalysed by FMN reductase: ET495_04680.

[Other genes on the map]
* ET495_16270: aliphatic sulfonate ABC transporter substrate-binding protein [K15553]
* ET495_16275: ABC transporter permease [K15554]
* ET495_16265: ABC transporter ATP-binding protein [K15555; EC 7.6.2.14]

[Compounds on the reference map, across all species]
Acetate; Succinate; 3'-Phosphoadenylyl sulfate; Adenosine 3',5'-bisphosphate; Sulfate; L-Serine; Acetaldehyde; Sulfur; Sulfite; L-Cysteine; L-Homocysteine; Adenylyl sulfate; Taurine; L-Homoserine; Hydrogen sulfide; Thiosulfate; Methanethiol; Dimethyl sulfide; O-Acetyl-L-serine; O-Succinyl-L-homoserine; Trithionate; Tetrathionate; 2-(Methylthio)ethanesulfonate; S,S-Dimethyl-beta-propiothetin; 3-(Methylthio)propanoate; Dimethyl sulfone; Dimethyl sulfoxide; Methanesulfonic acid; Alkanesulfonate; S-Sulfanylglutathione; Polysulfide; 3-(Methylthio)propanoyl-CoA; 3-(Methylthio)acryloyl-CoA; Protein-trisulfide

[Modules complete in this genome]
* Cysteine biosynthesis, serine => cysteine (M00021)

[Related pathways]
* Glycine, serine and threonine metabolism; Cysteine and methionine metabolism; Methane metabolism; Other carbon fixation pathways
